Organism: Mycolicibacterium poriferae. Proteins placed by automatic annotation (unreviewed entries).

Other members. Genes: pup (MPOR_36280, A0A6N4VA13), prcB (MPOR_36270, A0A6N4VDA9), pafA (MPOR_36190, A0A6N4VEN8), dop (MPOR_36290, A0A6N4VEQ1), prcA (MPOR_36260, A0A6N4VET9)

Pathway: proteasomal Pup-dependent pathway (protein degradation) in Mycolicibacterium poriferae.
